Arginine and proline metabolism in Cutibacterium acnes PA 30 2 L1
Subsystem of AGORA2 Cutibacterium acnes PA 30 2 L1, a genome-scale metabolic model of Cutibacterium acnes PA 30 2 L1, version 2.01. It holds 18 reactions and 18 genes.

1. 5-deoxyadenosine nuclosidase
   5-Deoxyadenosine + H2O => 5-deoxyribose + Adenine  (cytosol)

2. acetylornithine transaminase, EC 2.6.1.11
   N(2)-acetyl-L-ornithine + 2-Oxoglutarate <=> 2-acetamido-5-oxopentanoate + L-glutamate  (cytosol)
   Genes: Cutibacterium_acnes_PA_30_2_L1__.RAST.CDS.1419

3. glutamate 5-kinase, EC 2.7.2.11
   ATP + L-glutamate => ADP + L-Glutamate 5-phosphate  (cytosol)
   Genes: Cutibacterium_acnes_PA_30_2_L1__.RAST.CDS.890

4. Glutamate-5-semialdehyde dehydrogenase, reversible, EC 1.2.1.41
   L-Glutamate 5-phosphate + H+ + NADPH <=> L-Glutamate 5-semialdehyde + NADP+ + phosphate  (cytosol)
   Genes: Cutibacterium_acnes_PA_30_2_L1__.RAST.CDS.891

5. ornithine transacetylase, EC 2.3.1.35
   N(2)-acetyl-L-ornithine + L-glutamate <=> N-acetyl-L-glutamate(2-) + Ornithine  (cytosol)
   Genes: Cutibacterium_acnes_PA_30_2_L1__.RAST.CDS.1421

6. acetylglutamate kinase, EC 2.7.2.8
   N-acetyl-L-glutamate(2-) + ATP => N-acetyl-L-gamma-glutamyl phosphate(3-) + ADP  (cytosol)
   Genes: Cutibacterium_acnes_PA_30_2_L1__.RAST.CDS.1420

7. ornithine cyclodeaminase, EC 4.3.1.12
   Ornithine => Ammonium + L-proline  (cytosol)
   Genes: Cutibacterium_acnes_PA_30_2_L1__.RAST.CDS.1353

8. L-ProlineNADP+ 5-oxidoreductase, EC 1.5.1.2
   NADP+ + L-proline <=> 1-Pyrroline-5-carboxylate + 2 H+ + NADPH  (cytosol)
   Genes: Cutibacterium_acnes_PA_30_2_L1__.RAST.CDS.344

9. L-ProlineNAD+ 5-Oxidoreductase, EC 1.5.1.2, 1.5.99.8
   NAD+ + L-proline => 1-Pyrroline-5-carboxylate + 2 H+ + NADH  (cytosol)
   Genes: Cutibacterium_acnes_PA_30_2_L1__.RAST.CDS.344

10. Proline Dehydrogenase, EC 1.5.-.-, 1.5.99.8
   FAD + L-proline => 1-Pyrroline-5-carboxylate + FADH2 + H+  (cytosol)
   Genes: Cutibacterium_acnes_PA_30_2_L1__.RAST.CDS.341 or Cutibacterium_acnes_PA_30_2_L1__.RAST.CDS.670

11. Adenosylmethionine Decarboxylase, EC 4.1.1.50
   S-Adenosyl-L-methionine + H+ => S-Adenosylmethioninamine + CO2  (cytosol)

12. allophanate hydrolase, EC 3.5.1.54
   Allophanate + H2O + 3 H+ => 2 CO2 + 2 Ammonium  (cytosol)
   Genes: Cutibacterium_acnes_PA_30_2_L1__.RAST.CDS.307 and Cutibacterium_acnes_PA_30_2_L1__.RAST.CDS.306

13. Arginine deiminase, EC 3.5.3.6
   L-arginine + H2O => L-citrulline + Ammonium  (cytosol)
   Genes: Cutibacterium_acnes_PA_30_2_L1__.RAST.CDS.629

14. Carbamate kinase, EC 2.7.2.2
   ATP + CO2 + Ammonium <=> ADP + Carbamoyl phosphate + 2 H+  (cytosol)
   Genes: Cutibacterium_acnes_PA_30_2_L1__.RAST.CDS.631

15. L-Erythro-4-Hydroxyglutamate:2-Oxoglutarate Aminotransferase, EC 2.6.1.1
   2-Oxoglutarate + erythro-4-hydroxy-L-glutamate(1-) => 4-hydroxy-2-oxoglutarate(2-) + L-glutamate  (cytosol)
   Genes: Cutibacterium_acnes_PA_30_2_L1__.RAST.CDS.922 or Cutibacterium_acnes_PA_30_2_L1__.RAST.CDS.921 or Cutibacterium_acnes_PA_30_2_L1__.RAST.CDS.920

16. 2-dehydro-3-deoxy-phosphogluconate aldolase, EC 4.1.2.14
   4-hydroxy-2-oxoglutarate(2-) <=> glyoxylate + Pyruvate  (cytosol)
   Genes: Cutibacterium_acnes_PA_30_2_L1__.RAST.CDS.395 and Cutibacterium_acnes_PA_30_2_L1__.RAST.CDS.395

17. methylthioadenosine nucleosidase, EC 3.2.2.16
   5-Methylthioadenosine + H2O => 5-Methylthio-D-ribose + Adenine  (cytosol)
   Genes: Cutibacterium_acnes_PA_30_2_L1__.RAST.CDS.1147 and Cutibacterium_acnes_PA_30_2_L1__.RAST.CDS.1147

18. Proline dehydrogenase (trans-4-Hydroxy-L-proline), EC 1.5.99.8
   trans-4-hydroxy-L-proline + FAD <=> L-1-Pyrroline-3-hydroxy-5-carboxylate + FADH2 + H+  (cytosol)
   Genes: Cutibacterium_acnes_PA_30_2_L1__.RAST.CDS.341 or Cutibacterium_acnes_PA_30_2_L1__.RAST.CDS.670